# Nucleotide metabolism > pyrimidines > catabolism > 5'-nucleotidase

Organism: Eragrostis curvula
Source: MapMan bin assignment (PLAZA 5.0)

Genes assigned to this bin (2):
- EJB05_05400
- EJB05_05410

Identifier: 6.2.4.1
Parent bin: Nucleotide metabolism > pyrimidines > catabolism
